Organism: Ruminobacter amylophilus. Proteins placed by automatic annotation (unreviewed entries).

Member: anhydro-N-acetylmuramic acid kinase (EC 2.7.1.170). Genes: anmK (SAMN02910344_00973, A0A662ZI32)
  1,6-anhydro-N-acetyl-beta-muramate + ATP + H2O = N-acetyl-D-muramate 6-phosphate + ADP + H(+) [RHEA:24952]

Pathway: 1,6-anhydro-N-acetylmuramate degradation (amino-sugar metabolism) in Ruminobacter amylophilus.
